L-homocysteine biosynthesis in Eudyptes sclateri

Class: Amino-acid biosynthesis. Proteins placed by automatic annotation (unreviewed entries).

Sub-pathway: L-homocysteine from S-adenosyl-L-homocysteine
Step 1 of 1: adenosylhomocysteinase (EC 3.13.2.1). Genes: AHCYL2 (FQV14_0010179, A0A8J4J8X5), Ahcyl1 (FQV14_0008642, A0A8J4JUD7), ahcy-a (FQV14_0005783, A0A8J4NBS3)
  S-adenosyl-L-homocysteine + H2O = L-homocysteine + adenosine [RHEA:21708]
